Methionine Metabolism in Desulfovibrio oxyclinae DSM 11498
Subsystem of EMBL GEMs Desulfovibrio oxyclinae DSM 11498, a genome-scale metabolic model of Desulfovibrio oxyclinae DSM 11498. It holds 9 reactions and 6 genes.
The model file names no subsystems; reactions are grouped by the subsystem or pathway that their identifiers have in BiGG, VMH, KEGG or MetaCyc, so a group may be only a fragment of its pathway.

- S-Adenosyl-L-homocysteine + H2O <=> Adenosine + L-Homocysteine in the cytosol. Adenosylhomocysteinase (EC 3.3.1.1), encoded by WP_018123759.1.
- 5-Methyltetrahydrofolate + L-Homocysteine => H+ + L-Methionine + 5,6,7,8-Tetrahydrofolate in the cytosol. Methionine synthase (EC 2.1.1.13), encoded by WP_018124404.1 or WP_018125516.1.
- ATP + H2O + L-Methionine => S-Adenosyl-L-methionine + Phosphate + Diphosphate in the cytosol. Methionine adenosyltransferase (EC 2.5.1.6), encoded by WP_018123691.1.
- S-Adenosyl-L-methionine + Cytosine <=> S-Adenosyl-L-homocysteine + H+ + 5-Methylcytosine in the cytosol. Cytosine 5 methyltransferase (EC 2.1.1.37), no gene assigned.
- S-Adenosyl-L-homocysteine + H2O => Adenine + S-Ribosyl-L-homocysteine in the cytosol. S-adenosylhomocysteine nucleosidase (EC 3.2.2.9), encoded by WP_083909265.1.
- Hydrogen peroxide + L-Methionine => H2O + L-Methionine Sulfoxide in the cytosol. Methionine oxidation (spontaneous), spontaneous (no gene).
- L-Methionine Sulfoxide + Reduced thioredoxin => H2O + L-Methionine + Oxidized thioredoxin in the cytosol. L-methionine-S-oxide reductase (EC 1.8.4.14), encoded by WP_018123825.1.
- Hydrogen peroxide + L-Methionine => H2O + L-methionine-R-sulfoxide in the cytosol. Methionine oxidation 2 (spontaneous), spontaneous (no gene).
- L-methionine-R-sulfoxide + Reduced thioredoxin => H2O + L-Methionine + Oxidized thioredoxin in the cytosol. L-methionine-R-sulfoxide reductase (EC 1.8.4.14), encoded by WP_018123825.1.

Genes: WP_018123759.1, WP_083909265.1, WP_018123691.1, WP_018124404.1, WP_018125516.1, WP_018123825.1